L-leucine biosynthesis in Paenibacillus lentus

Class: Amino-acid biosynthesis. Proteins placed by automatic annotation (unreviewed entries).

Sub-pathway: L-leucine from 3-methyl-2-oxobutanoate
Step 1 of 4: 2-isopropylmalate synthase (EC 2.3.3.13). Genes: leuA (EIM92_19430, A0A3S8RYR3)
  3-methyl-2-oxobutanoate + acetyl-CoA + H2O = (2S)-2-isopropylmalate + CoA + H(+) [RHEA:21524]
Step 2 of 4: 3-isopropylmalate dehydratase (EC 4.2.1.33). Genes: leuC (EIM92_14670, A0A3Q8S5B6), leuD (EIM92_14675, A0A3Q8S5C0)
  (2R,3S)-3-isopropylmalate = (2S)-2-isopropylmalate [RHEA:32287]
Step 3 of 4: 3-isopropylmalate dehydrogenase (EC 1.1.1.85). Genes: leuB (EIM92_20315, A0A3Q8SDL2)
  (2R,3S)-3-isopropylmalate + NAD(+) = 4-methyl-2-oxopentanoate + CO2 + NADH [RHEA:32271]
Step 4 of 4: branched-chain-amino-acid transaminase (EC 2.6.1.42). Genes: EIM92_14805 (A0A3Q8S5C5)
  L-leucine + 2-oxoglutarate = 4-methyl-2-oxopentanoate + L-glutamate [RHEA:18321]
  L-valine + 2-oxoglutarate = 3-methyl-2-oxobutanoate + L-glutamate [RHEA:24813]
  L-isoleucine + 2-oxoglutarate = (S)-3-methyl-2-oxopentanoate + L-glutamate [RHEA:24801]
Step 4 of 4: branched-chain-amino-acid transaminase (EC 2.6.1.42). Genes: ilvE (EIM92_10315, A0A3S8RUP8)
  L-isoleucine + 2-oxoglutarate = (S)-3-methyl-2-oxopentanoate + L-glutamate [RHEA:24801]
  L-leucine + 2-oxoglutarate = 4-methyl-2-oxopentanoate + L-glutamate [RHEA:18321]
  L-valine + 2-oxoglutarate = 3-methyl-2-oxobutanoate + L-glutamate [RHEA:24813]
